A KEGG organism pathway
Organism: Jeotgalibaca arthritidis (Prokaryotes > Bacteria > Bacilli > Jeotgalibaca)
Projected from a reference pathway through KEGG orthologs, so not all of it need apply to this organism.

[Reactions]
  L-Glutamate => L-Glutamyl 5-phosphate. ATP + L-Glutamate <=> ADP + L-Glutamyl 5-phosphate (R00239, EC 2.7.2.11). Catalysed by glutamate 5-kinase: proB (G7057_04595).
  L-Glutamyl 5-phosphate => L-Glutamate 5-semialdehyde. L-Glutamate 5-semialdehyde + Orthophosphate + NADP+ <=> L-Glutamyl 5-phosphate + NADPH + H+ (R03313, EC 1.2.1.41). Catalysed by glutamate-5-semialdehyde dehydrogenase: G7057_04600.

This pathway is Carbapenem biosynthesis - Jeotgalibaca arthritidis.
KEGG pathway jar00332
Class: Metabolism > Biosynthesis of other secondary metabolites
